Organism: Allopontixanthobacter confluentis. Proteins placed by automatic annotation (unreviewed entries).

Sub-pathway: heme O from protoheme
Step 1 of 1: heme o synthase (EC 2.5.1.141). Genes: ctaB (GRI44_02940, A0A6L7GDP7)
  heme b + (2E,6E)-farnesyl diphosphate + H2O = Fe(II)-heme o + diphosphate [RHEA:28070]

Pathway: heme O biosynthesis (porphyrin-containing compound metabolism) in Allopontixanthobacter confluentis.
